# Lipid metabolism > sphingolipid biosynthesis

Organism: Panicum hallii
Source: MapMan bin assignment (PLAZA 5.0)

Lipid metabolism > sphingolipid biosynthesis > serine C-palmitoyltransferase complex (6):
Pahal.9G529900, Pahal.5G032000, Pahal.4G162800, Pahal.7G222300, Pahal.8G186700, Pahal.4G162700

Lipid metabolism > sphingolipid biosynthesis > delta-8 sphingolipid desaturase (SLD) (1):
Pahal.2G233300

Lipid metabolism > sphingolipid biosynthesis > sphingolipid fatty acid 2-hydroxylase (FAH) (2):
- Pahal.3G506600
- Pahal.9G064600

Lipid metabolism > sphingolipid biosynthesis > ceramide glucosyltransferase (GCS) (1):
Pahal.5G052000

Lipid metabolism > sphingolipid biosynthesis > ceramide kinase (1):
- Pahal.1G333200

Lipid metabolism > sphingolipid biosynthesis > glycosylinositol phosphorylceramide (GIPC) biosynthesis (7):
- Pahal.3G198000
- Pahal.3G256500
- Pahal.3G376000
- Pahal.4G021900
- Pahal.5G089500
- Pahal.7G220900
- Pahal.9G133100

Lipid metabolism > sphingolipid biosynthesis > serine C-palmitoyltransferase regulator (ORM) (3):
- Pahal.1G344800
- Pahal.2G116200
- Pahal.7G256600

Lipid metabolism > sphingolipid biosynthesis > ketosphinganine reductase (TSC10) (1):
- Pahal.1G361500

Lipid metabolism > sphingolipid biosynthesis > sphingobase hydroxylase (SBH) (6):
Pahal.1G380200, Pahal.2G455300, Pahal.4G242300, Pahal.4G242600, Pahal.4G263600, Pahal.5G220900

Lipid metabolism > sphingolipid biosynthesis > delta-4 sphingolipid desaturase (DSD) (1):
- Pahal.7G230200

Lipid metabolism > sphingolipid biosynthesis > ceramide synthase (LOH) (4):
Pahal.9G522100, Pahal.1G394800, Pahal.1G283500, Pahal.2G247400

Lipid metabolism > sphingolipid biosynthesis > sphingosine transfer protein (2):
Pahal.9G061400, Pahal.9G118000

Lipid metabolism > sphingolipid biosynthesis > sphingoid long-chain base kinase (3):
- Pahal.6G035000
- Pahal.7G237000
- Pahal.9G188600

Lipid metabolism > sphingolipid biosynthesis > sphingoid long-chain base phosphate phosphatase (1):
- Pahal.9G044400

Identifier: 5.4
Parent bin: Lipid metabolism
Child terms with annotated genes: Lipid metabolism > sphingolipid biosynthesis > serine C-palmitoyltransferase complex (6); Lipid metabolism > sphingolipid biosynthesis > delta-8 sphingolipid desaturase (SLD) (1); Lipid metabolism > sphingolipid biosynthesis > sphingolipid fatty acid 2-hydroxylase (FAH) (2); Lipid metabolism > sphingolipid biosynthesis > ceramide glucosyltransferase (GCS) (1); Lipid metabolism > sphingolipid biosynthesis > ceramide kinase (1); Lipid metabolism > sphingolipid biosynthesis > glycosylinositol phosphorylceramide (GIPC) biosynthesis (7); Lipid metabolism > sphingolipid biosynthesis > serine C-palmitoyltransferase regulator (ORM) (3); Lipid metabolism > sphingolipid biosynthesis > ketosphinganine reductase (TSC10) (1); Lipid metabolism > sphingolipid biosynthesis > sphingobase hydroxylase (SBH) (6); Lipid metabolism > sphingolipid biosynthesis > delta-4 sphingolipid desaturase (DSD) (1); Lipid metabolism > sphingolipid biosynthesis > ceramide synthase (LOH) (4); Lipid metabolism > sphingolipid biosynthesis > sphingosine transfer protein (2); Lipid metabolism > sphingolipid biosynthesis > sphingoid long-chain base kinase (3); Lipid metabolism > sphingolipid biosynthesis > sphingoid long-chain base phosphate phosphatase (1)
